Melanin Biosynthesis (PW122515)

Organism: Danio rerio
Category: Metabolic

Description
Melanin is used in the skin of zebrafish for camouflage, mimicry, communication and protection from the sun. It is also a pigment in the eyes. Melanin is produced by melanocytes, organelles within the skin cells. Eumelanins are brown and black pigments, while other melanins exist, pheomelanin being yellow and red pigments, and neuromelanin being used in the brain. All of these pigments require tyrosine to start their synthesis. To start this pathway, tyrosine is transported into the melanosome by an amino acid transporter, and at this point it is metabolized to L-dopachrome . Within the melanosome membrane, L-dopachrome tautomerase converts L-dopachrome to 5,6-dihydroxyindole-2-carboxylic acid. This then interacts with tyrosinase-related protein 1a, which adds an oxygen molecule to form 5,6-indolequinone-2-carboxylic acid. This then undergoes a final reaction to form eumelanin. Alternatively, L-dopachrome can spontaneously lose a carbon dioxide molecule, forming 5,6-dihydroxyindole. Following this, it can interact with tyrosinase to form indole-5,6-quinone. Finally, another reaction occurs, forming eumelanin from this compound.

Reactions among these elements
1. L-Dopachrome + Oxygen => 5,6-Dihydroxyindole + Water; catalyst: Tyrosinase
2. 5,6-Dihydroxyindole + Oxygen => Indole-5,6-quinone + Water; catalyst: Tyrosinase
3. L-Dopachrome + Hydrogen Ion => Carbon dioxide + 5,6-Dihydroxyindole
4. L-Dopachrome => 5,6-Dihydroxyindole-2-carboxylic acid; catalyst: L-dopachrome tautomerase
5. 5,6-Dihydroxyindole-2-carboxylic acid + Oxygen => 5,6-Indolequinone-2-carboxylic acid; catalyst: Tyrosinase-related protein 1a

Compounds and other labels in the diagram
5,6-Dihydroxyindole; 5,6-Dihydroxyindole-2-carboxylic acid; 5,6-Indolequinone-2-carboxylic acid; Carbon dioxide; Eumelanin; Indole-5,6-quinone; L-Dopachrome; Oxygen; Water

References
PMID 18435614, PMID 11171088, PMID 1194238, PMID 8550403, PMID 8626732